L-phenylalanine degradation in Aestuariispira insulae

Class: Amino-acid degradation. Proteins placed by automatic annotation (unreviewed entries).

Sub-pathway: acetoacetate and fumarate from L-phenylalanine
Step 1 of 6: phenylalanine 4-monooxygenase (EC 1.14.16.1). Genes: DFP90_106208 (A0A3D9HIC0)
  (6R)-L-erythro-5,6,7,8-tetrahydrobiopterin + L-phenylalanine + O2 = (4aS,6R)-4a-hydroxy-L-erythro-5,6,7,8-tetrahydrobiopterin + L-tyrosine [RHEA:20273]
